EMBL GEMs Carnobacterium jeotgali MS3: Amino acids and related molecules
Organism: Carnobacterium jeotgali MS3
12 reactions and 7 genes.
The model file names no subsystems; reactions are grouped by the subsystem or pathway that their identifiers have in BiGG, VMH, KEGG or MetaCyc, so a group may be only a fragment of its pathway.

1. Acetylornithine deacetylase, EC 3.5.1.14, 3.5.1.16
   N2-Acetyl-L-ornithine + H2O => Acetate + L Ornithine  (cytosol)

2. N6 acetyl LL 2 6 diaminoheptanedioate amidohydrolase
   H2O + N6 Acetyl LL 2 6 diaminopimelate <=> LL-2,6-Diaminoheptanedioate + Acetate  (cytosol)
   Genes: WP_029278423.1

3. Ornithine carbamoyltransferase, EC 2.1.3.3
   Carbamoyl phosphate + L Ornithine <=> L-Citrulline + H+ + Phosphate  (cytosol)
   Genes: WP_029277712.1

4. Ornithine transacetylase, EC 2.3.1.35
   N2-Acetyl-L-ornithine + L-Glutamate <=> N-Acetyl-L-glutamate + L Ornithine  (cytosol)

5. Tetrahydrodipicolinate acetyltransferase, EC 2.3.1.-, 2.3.1.89
   Acetyl-CoA + H2O + 2,3,4,5-Tetrahydrodipicolinate => CoA + N Acetyl L 2 amino 6 oxopimelate  (cytosol)
   Genes: WP_007725755.1

6. Acetyl L L diaminopimelate aminotransferase
   L-Glutamate + N Acetyl L 2 amino 6 oxopimelate => 2-Oxoglutarate + N6 Acetyl LL 2 6 diaminopimelate  (cytosol)
   Genes: WP_007723101.1

7. O succinylhomoserine lyase  methanethiol, EC 4.2.99.9
   O-Succinyl-L-homoserine + Methanethiol => H+ + L-Methionine + Succinate  (cytosol)

8. L methionine R oxide  H2O2
   Hydrogen peroxide + L-Methionine => H2O + L methionine R oxide  (cytosol)
   Genes: WP_007723684.1

9. L methionine R oxide reductase  trdrd
   Reduced thioredoxin + L methionine R oxide => H2O + L-Methionine + Oxidized thioredoxin  (cytosol)
   Genes: WP_007723684.1

10. L methionine S oxide reductase  H2O2
   Hydrogen peroxide + L-Methionine => H2O + L Methionine S oxide  (cytosol)
   Genes: WP_007724651.1

11. L methionine S oxide reductase  trdrd, EC 1.8.4.13, 1.8.4.14
   Reduced thioredoxin + L Methionine S oxide => H2O + L-Methionine + Oxidized thioredoxin  (cytosol)
   Genes: WP_007724651.1

12. Tryptophanase  L cysteine, EC 4.4.1.1, 4.4.1.28, 4.4.1.8
   L-Cysteine + H2O => H+ + Hydrogen sulfide + Ammonium + Pyruvate  (cytosol)
   Genes: WP_029277258.1